One subsystem of 16bestgem Chordaria linearis, a genome-scale metabolic model of Chordaria linearis: 4 reactions and 2 genes.

- a 1-(1-alkenyl)-sn-glycero-3-phosphocholine + H2O => a 1-alk-1-enyl-sn-glycerol + phosphocholine + H+ in the cytosol. RXN-17737, encoded by C_linearis_contig26_6542_1.
- a 1-O-(alk-1-enyl)-sn-glycero-3-phosphoethanolamine + H2O => a 1-alk-1-enyl-sn-glycerol + O-phosphoethanolamine + H+ in the cytosol. RXN-17738, encoded by C_linearis_contig26_6542_1.
- a 1-O-(alk-1-enyl)-sn-glycero-3-phosphoethanolamine + H2O => a 1-O-(alk-1-enyl)-sn-3-phosphoglycerol + ethanolamine + H+ in the cytosol. RXN-17740, encoded by C_linearis_contig5_11547_1.
- a 1-(1-alkenyl)-sn-glycero-3-phosphocholine + H2O => a 1-O-(alk-1-enyl)-sn-3-phosphoglycerol + choline + H+ in the cytosol. RXN-17741, encoded by C_linearis_contig5_11547_1.

Subsystem: plasmalogen degradation